LPS lipid A biosynthesis in Comamonas antarctica

Class: Bacterial outer membrane biogenesis. Proteins placed by automatic annotation (unreviewed entries).

Member: UDP-N-acetylglucosamine diphosphorylase (EC 2.7.7.23); glucosamine-1-phosphate N-acetyltransferase (EC 2.3.1.157). Genes: glmU (HUK68_16730, A0A6N1X8L3)
  N-acetyl-alpha-D-glucosamine 1-phosphate + UTP + H(+) = UDP-N-acetyl-alpha-D-glucosamine + diphosphate [RHEA:13509]
  alpha-D-glucosamine 1-phosphate + acetyl-CoA = N-acetyl-alpha-D-glucosamine 1-phosphate + CoA + H(+) [RHEA:13725]
Member: UDP-3-O-(3-hydroxymyristoyl)glucosamine N-acyltransferase (EC 2.3.1.191). Genes: lpxD (HUK68_13080, A0A6N1X7J7)
  a UDP-3-O-[(3R)-3-hydroxyacyl]-alpha-D-glucosamine + a (3R)-hydroxyacyl-[ACP] = a UDP-2-N,3-O-bis[(3R)-3-hydroxyacyl]-alpha-D-glucosamine + holo-[ACP] + H(+) [RHEA:53836]
Member: lipid-A-disaccharide synthase (EC 2.4.1.182). Genes: lpxB (HUK68_13065, A0A6N1X6G2)
  a lipid X + a UDP-2-N,3-O-bis[(3R)-3-hydroxyacyl]-alpha-D-glucosamine = a lipid A disaccharide + UDP + H(+) [RHEA:67828]
